N(7)-methylguanine-tRNA biosynthesis in Ectothiorhodospira magna

Class: tRNA modification. Proteins placed by automatic annotation (unreviewed entries).

Member: tRNA (guanine(46)-N(7))-methyltransferase (EC 2.1.1.33). Genes: trmB (SAMN05421693_1445, A0A1H9GQ00)
  guanosine(46) in tRNA + S-adenosyl-L-methionine = N(7)-methylguanosine(46) in tRNA + S-adenosyl-L-homocysteine [RHEA:42708]
